A KEGG organism pathway
Organism: Thermothielavioides terrestris (Eukaryotes > Fungi > Ascomycetes > Sordariomycetes)
Genes are placed on KEGG's reference pathway by orthology. The organism may not use every step.

Reactions
Formamide => Ammonia. Formamide + H2O <=> Formate + Ammonia (R00524, EC 3.5.1.49). Catalysed by formamidase: THITE_2129545.
alpha-Aminopropiononitrile => Alanine. alpha-Aminopropiononitrile + 2 H2O <=> Alanine + Ammonia (R03542, EC 3.5.5.1). Catalysed by nitrilase: THITE_2124640.
gamma-Amino-gamma-cyanobutanoate => Glutamate. gamma-Amino-gamma-cyanobutanoate + 2 H2O <=> Glutamate + Ammonia (R01887, EC 3.5.5.1). Catalysed by nitrilase: THITE_2124640.
L-Asparagine => L-Aspartate. L-Asparagine + H2O <=> L-Aspartate + Ammonia (R00485, EC 3.5.1.1). Catalysed by L-asparaginase: THITE_2109557.
3-Cyano-L-alanine => gamma-Glutamyl-beta-cyanoalanine. 3-Cyano-L-alanine + L-Glutamate <=> gamma-Glutamyl-beta-cyanoalanine + H2O (R03970, EC 2.3.2.2). Catalysed by gamma-glutamyltranspeptidase / glutathione hydrolase: THITE_2108558, THITE_2152403.
3-Aminopropiononitrile => gamma-Glutamyl-beta-aminopropiononitrile. 3-Aminopropiononitrile + L-Glutamate <=> gamma-Glutamyl-beta-aminopropiononitrile + H2O (R03971, EC 2.3.2.2). Catalysed by gamma-glutamyltranspeptidase / glutathione hydrolase: THITE_2108558, THITE_2152403.
Dhurrin => (S)-4-Hydroxymandelonitrile. Dhurrin + H2O <=> (S)-4-Hydroxymandelonitrile + beta-D-Glucose (R10035, EC 3.2.1.21). Catalysed by beta-glucosidase: THITE_2171046; beta-glucosidase: THITE_125239, THITE_2044936, THITE_2107120, THITE_2108759, THITE_2110595, THITE_2111169, THITE_2113984, THITE_2118136, THITE_2119055.
Glycine <=> L-Serine. 5,10-Methylenetetrahydrofolate + Glycine + H2O <=> Tetrahydrofolate + L-Serine (R00945, EC 2.1.2.1). Catalysed by glycine hydroxymethyltransferase: THITE_2111027, THITE_2117287.
Prunasin => Mandelonitrile. Prunasin + H2O <=> Mandelonitrile + D-Glucose (R02558, EC 3.2.1.21). Catalysed by beta-glucosidase: THITE_2171046; beta-glucosidase: THITE_125239, THITE_2044936, THITE_2107120, THITE_2108759, THITE_2110595, THITE_2111169, THITE_2113984, THITE_2118136, THITE_2119055.
Amygdalin => Prunasin. Prunasin + D-Glucose <=> Amygdalin + H2O (R02985, EC 3.2.1.21). Catalysed by beta-glucosidase: THITE_2171046; beta-glucosidase: THITE_125239, THITE_2044936, THITE_2107120, THITE_2108759, THITE_2110595, THITE_2111169, THITE_2113984, THITE_2118136, THITE_2119055.
Lotaustralin => (2R)-2-Hydroxy-2-methylbutanenitrile. Lotaustralin + H2O <=> (2R)-2-Hydroxy-2-methylbutanenitrile + beta-D-Glucose (R10039, EC 3.2.1.21). Catalysed by beta-glucosidase: THITE_2171046; beta-glucosidase: THITE_125239, THITE_2044936, THITE_2107120, THITE_2108759, THITE_2110595, THITE_2111169, THITE_2113984, THITE_2118136, THITE_2119055.
Linamarin => Acetone cyanohydrin. Linamarin + H2O <=> Acetone cyanohydrin + beta-D-Glucose (R10040, EC 3.2.1.21). Catalysed by beta-glucosidase: THITE_2171046; beta-glucosidase: THITE_125239, THITE_2044936, THITE_2107120, THITE_2108759, THITE_2110595, THITE_2111169, THITE_2113984, THITE_2118136, THITE_2119055.

The pathway described above: Cyanoamino acid metabolism - Thermothielavioides terrestris
KEGG pathway ttt00460
Class: Metabolism > Metabolism of other amino acids
